A KEGG organism pathway
Organism: Halanaerobium hydrogeniformans (Prokaryotes > Bacteria > Clostridia > Halanaerobium)
The steps and any description are KEGG's general ones. This genome's genes are matched to them by orthology.

[Reactions]
5,6-Dihydrouracil <=> 3-Ureidopropionate. 5,6-Dihydrouracil + H2O <=> 3-Ureidopropionate (R02269, EC 3.5.2.2). Catalysed by dihydropyrimidinase: Halsa_2172.
3-Ureidopropionate <=> beta-Alanine. 3-Ureidopropionate + H2O <=> beta-Alanine + CO2 + Ammonia (R00905, EC 3.5.1.6). Catalysed by beta-ureidopropionase / N-carbamoyl-L-amino-acid hydrolase: Halsa_0318.

This pathway is beta-Alanine metabolism - Halanaerobium hydrogeniformans.
KEGG pathway has00410
Class: Metabolism > Metabolism of other amino acids
